FMN biosynthesis in Hippocampus comes

Class: Cofactor biosynthesis. Proteins placed by automatic annotation (unreviewed entries).

Sub-pathway: FMN from riboflavin (ATP route)
Step 1 of 1: riboflavin kinase (EC 2.7.1.26). Genes: ENSHCOG00000014538.1 (A0A3Q2Y2F3)
  riboflavin + ATP = FMN + ADP + H(+) [RHEA:14357]
